Phospholipid metabolism in Candidatus Francisella endociliophora

Class: Lipid metabolism. Proteins placed by automatic annotation (unreviewed entries).

Member: acyl phosphate:glycerol-3-phosphate acyltransferase (EC 2.3.1.275). Genes: plsY (LO80_09435, A0A097ERK2)
  an acyl phosphate + sn-glycerol 3-phosphate = a 1-acyl-sn-glycero-3-phosphate + phosphate [RHEA:34075]
Member: phosphate acyltransferase (EC 2.3.1.274). Genes: plsX (LO80_08915, A0A097ER72)
  a fatty acyl-[ACP] + phosphate = an acyl phosphate + holo-[ACP] [RHEA:42292]
